Pathway: Fatty acid degradation - Mycobacterium ostraviense
KEGG pathway mot00071
Organism: Mycobacterium ostraviense (Prokaryotes > Bacteria > Actinomycetota > Mycobacterium)
Derived from the reference map by orthology, which does not show that the pathway is active here.
Only part of this genome's gene assignments is listed here.
Class: Metabolism > Lipid metabolism

## beta-Oxidation (module M00087, complete in this genome)
1) Palmitoyl-CoA => trans-Hexadec-2-enoyl-CoA. Palmitoyl-CoA + FAD <=> trans-Hexadec-2-enoyl-CoA + FADH2 (R01279, EC 1.3.8.7). Catalysed by acyl-CoA dehydrogenase: LTS72_01575, LTS72_02530, LTS72_06900, LTS72_11070, LTS72_17930, LTS72_17995, LTS72_22080, LTS72_23530, LTS72_24025, LTS72_24220, LTS72_24740, LTS72_24970, LTS72_26260.
2) trans-Hexadec-2-enoyl-CoA <=> (S)-3-Hydroxyhexadecanoyl-CoA. (S)-3-Hydroxyhexadecanoyl-CoA <=> trans-Hexadec-2-enoyl-CoA + H2O (R04738, EC 4.2.1.17). Catalysed by enoyl-CoA hydratase: LTS72_03200, LTS72_12965, LTS72_16845; 3-hydroxyacyl-CoA dehydrogenase / enoyl-CoA hydratase / 3-hydroxybutyryl-CoA epimerase: LTS72_01920.
3) (S)-3-Hydroxyhexadecanoyl-CoA <=> 3-Oxopalmitoyl-CoA. (S)-3-Hydroxyhexadecanoyl-CoA + NAD+ <=> 3-Oxopalmitoyl-CoA + NADH + H+ (R04737, EC 1.1.1.35). Catalysed by 3-hydroxyacyl-CoA dehydrogenase / enoyl-CoA hydratase / 3-hydroxybutyryl-CoA epimerase: LTS72_01920.
4) 3-Oxopalmitoyl-CoA <=> Tetradecanoyl-CoA + Acetyl-CoA. Tetradecanoyl-CoA + Acetyl-CoA <=> CoA + 3-Oxopalmitoyl-CoA (R03991, EC 2.3.1.16). Catalysed by acetyl-CoA acyltransferase: LTS72_27985, LTS72_28060, LTS72_01580, LTS72_03695, LTS72_15150.
5) Tetradecanoyl-CoA => trans-Tetradec-2-enoyl-CoA. Tetradecanoyl-CoA + FAD <=> trans-Tetradec-2-enoyl-CoA + FADH2 (R03990, EC 1.3.8.7). Catalysed by acyl-CoA dehydrogenase: LTS72_01575, LTS72_02530, LTS72_06900, LTS72_11070, LTS72_17930, LTS72_17995, LTS72_22080, LTS72_23530, LTS72_24025, LTS72_24220, LTS72_24740, LTS72_24970, LTS72_26260.
6) trans-Tetradec-2-enoyl-CoA <=> (S)-3-Hydroxytetradecanoyl-CoA. (S)-3-Hydroxytetradecanoyl-CoA <=> trans-Tetradec-2-enoyl-CoA + H2O (R04740, EC 4.2.1.17). Catalysed by enoyl-CoA hydratase: LTS72_03200, LTS72_12965, LTS72_16845; 3-hydroxyacyl-CoA dehydrogenase / enoyl-CoA hydratase / 3-hydroxybutyryl-CoA epimerase: LTS72_01920.
7) (S)-3-Hydroxytetradecanoyl-CoA <=> 3-Oxotetradecanoyl-CoA. (S)-3-Hydroxytetradecanoyl-CoA + NAD+ <=> 3-Oxotetradecanoyl-CoA + NADH (R04739, EC 1.1.1.35). Catalysed by 3-hydroxyacyl-CoA dehydrogenase / enoyl-CoA hydratase / 3-hydroxybutyryl-CoA epimerase: LTS72_01920.
8) 3-Oxotetradecanoyl-CoA <=> Lauroyl-CoA + Acetyl-CoA. Lauroyl-CoA + Acetyl-CoA <=> CoA + 3-Oxotetradecanoyl-CoA (R03858, EC 2.3.1.16). Catalysed by acetyl-CoA acyltransferase: LTS72_27985, LTS72_28060, LTS72_01580, LTS72_03695, LTS72_15150.
9) Lauroyl-CoA => 2-trans-Dodecenoyl-CoA. Lauroyl-CoA + FAD <=> 2-trans-Dodecenoyl-CoA + FADH2 (R03857, EC 1.3.8.7). Catalysed by acyl-CoA dehydrogenase: LTS72_01575, LTS72_02530, LTS72_06900, LTS72_11070, LTS72_17930, LTS72_17995, LTS72_22080, LTS72_23530, LTS72_24025, LTS72_24220, LTS72_24740, LTS72_24970, LTS72_26260.
10) 2-trans-Dodecenoyl-CoA <=> (S)-3-Hydroxydodecanoyl-CoA. (S)-3-Hydroxydodecanoyl-CoA <=> 2-trans-Dodecenoyl-CoA + H2O (R04170, EC 4.2.1.17). Catalysed by enoyl-CoA hydratase: LTS72_03200, LTS72_12965, LTS72_16845; 3-hydroxyacyl-CoA dehydrogenase / enoyl-CoA hydratase / 3-hydroxybutyryl-CoA epimerase: LTS72_01920.
11) (S)-3-Hydroxydodecanoyl-CoA <=> 3-Oxododecanoyl-CoA. (S)-3-Hydroxydodecanoyl-CoA + NAD+ <=> 3-Oxododecanoyl-CoA + NADH + H+ (R04741, EC 1.1.1.35). Catalysed by 3-hydroxyacyl-CoA dehydrogenase / enoyl-CoA hydratase / 3-hydroxybutyryl-CoA epimerase: LTS72_01920.
12) 3-Oxododecanoyl-CoA <=> Decanoyl-CoA + Acetyl-CoA. Decanoyl-CoA + Acetyl-CoA <=> CoA + 3-Oxododecanoyl-CoA (R04742, EC 2.3.1.16). Catalysed by acetyl-CoA acyltransferase: LTS72_27985, LTS72_28060, LTS72_01580, LTS72_03695, LTS72_15150.
13) Decanoyl-CoA => trans-Dec-2-enoyl-CoA. Decanoyl-CoA + FAD <=> trans-Dec-2-enoyl-CoA + FADH2 (R04754, EC 1.3.8.7). Catalysed by acyl-CoA dehydrogenase: LTS72_01575, LTS72_02530, LTS72_06900, LTS72_11070, LTS72_17930, LTS72_17995, LTS72_22080, LTS72_23530, LTS72_24025, LTS72_24220, LTS72_24740, LTS72_24970, LTS72_26260.
14) trans-Dec-2-enoyl-CoA <=> (S)-Hydroxydecanoyl-CoA. (S)-Hydroxydecanoyl-CoA <=> trans-Dec-2-enoyl-CoA + H2O (R04744, EC 4.2.1.17). Catalysed by enoyl-CoA hydratase: LTS72_03200, LTS72_12965, LTS72_16845; 3-hydroxyacyl-CoA dehydrogenase / enoyl-CoA hydratase / 3-hydroxybutyryl-CoA epimerase: LTS72_01920.
15) (S)-Hydroxydecanoyl-CoA <=> 3-Oxodecanoyl-CoA. Reaction R04743.
16) 3-Oxodecanoyl-CoA <=> Octanoyl-CoA + Acetyl-CoA. Octanoyl-CoA + Acetyl-CoA <=> CoA + 3-Oxodecanoyl-CoA (R03778, EC 2.3.1.16). Catalysed by acetyl-CoA acyltransferase: LTS72_27985, LTS72_28060, LTS72_01580, LTS72_03695, LTS72_15150.
17) Octanoyl-CoA => trans-Oct-2-enoyl-CoA. Octanoyl-CoA + FAD <=> trans-Oct-2-enoyl-CoA + FADH2 (R03777, EC 1.3.8.7). Catalysed by acyl-CoA dehydrogenase: LTS72_01575, LTS72_02530, LTS72_06900, LTS72_11070, LTS72_17930, LTS72_17995, LTS72_22080, LTS72_23530, LTS72_24025, LTS72_24220, LTS72_24740, LTS72_24970, LTS72_26260.
18) trans-Oct-2-enoyl-CoA <=> (S)-3-Hydroxyoctanoyl-CoA. (S)-3-Hydroxyoctanoyl-CoA <=> trans-Oct-2-enoyl-CoA + H2O (R04746, EC 4.2.1.17). Catalysed by enoyl-CoA hydratase: LTS72_03200, LTS72_12965, LTS72_16845; 3-hydroxyacyl-CoA dehydrogenase / enoyl-CoA hydratase / 3-hydroxybutyryl-CoA epimerase: LTS72_01920.
19) (S)-3-Hydroxyoctanoyl-CoA <=> 3-Oxooctanoyl-CoA. (S)-3-Hydroxyoctanoyl-CoA + NAD+ <=> 3-Oxooctanoyl-CoA + NADH + H+ (R04745, EC 1.1.1.35). Catalysed by 3-hydroxyacyl-CoA dehydrogenase / enoyl-CoA hydratase / 3-hydroxybutyryl-CoA epimerase: LTS72_01920.
20) 3-Oxooctanoyl-CoA <=> Hexanoyl-CoA + Acetyl-CoA. Hexanoyl-CoA + Acetyl-CoA <=> CoA + 3-Oxooctanoyl-CoA (R04747, EC 2.3.1.16). Catalysed by acetyl-CoA acyltransferase: LTS72_27985, LTS72_28060, LTS72_01580, LTS72_03695, LTS72_15150.
21) Hexanoyl-CoA => trans-Hex-2-enoyl-CoA. Hexanoyl-CoA + FAD <=> trans-Hex-2-enoyl-CoA + FADH2 (R04751, EC 1.3.8.7). Catalysed by acyl-CoA dehydrogenase: LTS72_01575, LTS72_02530, LTS72_06900, LTS72_11070, LTS72_17930, LTS72_17995, LTS72_22080, LTS72_23530, LTS72_24025, LTS72_24220, LTS72_24740, LTS72_24970, LTS72_26260.
22) trans-Hex-2-enoyl-CoA <=> (S)-Hydroxyhexanoyl-CoA. (S)-Hydroxyhexanoyl-CoA <=> trans-Hex-2-enoyl-CoA + H2O (R04749, EC 4.2.1.17). Catalysed by enoyl-CoA hydratase: LTS72_03200, LTS72_12965, LTS72_16845; 3-hydroxyacyl-CoA dehydrogenase / enoyl-CoA hydratase / 3-hydroxybutyryl-CoA epimerase: LTS72_01920.
23) (S)-Hydroxyhexanoyl-CoA <=> 3-Oxohexanoyl-CoA. (S)-Hydroxyhexanoyl-CoA + NAD+ <=> 3-Oxohexanoyl-CoA + NADH + H+ (R04748, EC 1.1.1.35). Catalysed by 3-hydroxyacyl-CoA dehydrogenase / enoyl-CoA hydratase / 3-hydroxybutyryl-CoA epimerase: LTS72_01920.
24) 3-Oxohexanoyl-CoA <=> Butanoyl-CoA + Acetyl-CoA. Acetyl-CoA + Butanoyl-CoA <=> CoA + 3-Oxohexanoyl-CoA (R01177, EC 2.3.1.16, 2.3.1.9). Catalysed by acetyl-CoA C-acetyltransferase: LTS72_00055, LTS72_01325, LTS72_01915, LTS72_02225, LTS72_03215, LTS72_04960, LTS72_05115, LTS72_10510, LTS72_23410, LTS72_27985, LTS72_28060; acetyl-CoA acyltransferase: LTS72_27985, LTS72_28060, LTS72_01580, LTS72_03695, LTS72_15150.
25) Butanoyl-CoA => Crotonoyl-CoA. Butanoyl-CoA + FAD <=> FADH2 + Crotonoyl-CoA (R01175, EC 1.3.8.7). Catalysed by acyl-CoA dehydrogenase: LTS72_01575, LTS72_02530, LTS72_06900, LTS72_11070, LTS72_17930, LTS72_17995, LTS72_22080, LTS72_23530, LTS72_24025, LTS72_24220, LTS72_24740, LTS72_24970, LTS72_26260.
26) Crotonoyl-CoA <=> (S)-3-Hydroxybutanoyl-CoA. (S)-3-Hydroxybutanoyl-CoA <=> Crotonoyl-CoA + H2O (R03026, EC 4.2.1.17). Catalysed by enoyl-CoA hydratase: LTS72_03200, LTS72_12965, LTS72_16845; 3-hydroxyacyl-CoA dehydrogenase / enoyl-CoA hydratase / 3-hydroxybutyryl-CoA epimerase: LTS72_01920.
27) (S)-3-Hydroxybutanoyl-CoA <=> Acetoacetyl-CoA. (S)-3-Hydroxybutanoyl-CoA + NAD+ <=> Acetoacetyl-CoA + NADH + H+ (R01975, EC 1.1.1.35). Catalysed by 3-hydroxyacyl-CoA dehydrogenase / enoyl-CoA hydratase / 3-hydroxybutyryl-CoA epimerase: LTS72_01920.
28) Acetoacetyl-CoA <=> Acetyl-CoA. 2 Acetyl-CoA <=> CoA + Acetoacetyl-CoA (R00238, EC 2.3.1.16, 2.3.1.9). Catalysed by acetyl-CoA C-acetyltransferase: LTS72_00055, LTS72_01325, LTS72_01915, LTS72_02225, LTS72_03215, LTS72_04960, LTS72_05115, LTS72_10510, LTS72_23410, LTS72_27985, LTS72_28060; acetyl-CoA acyltransferase: LTS72_27985, LTS72_28060, LTS72_01580, LTS72_03695, LTS72_15150.

## Further reactions
Hexadecanoic acid <=> Palmitoyl-CoA. ATP + Hexadecanoic acid + CoA <=> AMP + Palmitoyl-CoA + Diphosphate (R01280, EC 6.2.1.3). Catalysed by long-chain-fatty-acid---CoA ligase: LTS72_08465, LTS72_14165, LTS72_18640, LTS72_26420.
(S)-3-Hydroxybutanoyl-CoA <=> (R)-3-Hydroxybutanoyl-CoA (R03276, EC 5.1.2.3). Catalysed by 3-hydroxyacyl-CoA dehydrogenase / enoyl-CoA hydratase / 3-hydroxybutyryl-CoA epimerase: LTS72_01920.
Primary alcohol <=> Aldehyde. Primary alcohol + NAD+ <=> Aldehyde + NADH + H+ (R00623, EC 1.1.1.1). Catalysed by alcohol dehydrogenase: LTS72_03390; S-(hydroxymethyl)glutathione dehydrogenase / alcohol dehydrogenase: LTS72_00490, LTS72_08120, LTS72_22105; acetaldehyde dehydrogenase / alcohol dehydrogenase: adhE (LTS72_17155); alcohol dehydrogenase, propanol-preferring: LTS72_10545.
Aldehyde <=> Fatty acid. Aldehyde + NAD+ + H2O <=> Fatty acid + NADH + H+ (R00631, EC 1.2.1.3). Catalysed by aldehyde dehydrogenase (NAD+): LTS72_00525, LTS72_01720, LTS72_04050, LTS72_05430, LTS72_23565, LTS72_24070.

## Modules complete in this genome
beta-Oxidation, acyl-CoA synthesis (M00086)
beta-Oxidation (M00087)
